Cell wall organisation > hemicellulose > heteromannan > biosynthesis
Brassica rapa, MapMan bin assignment (PLAZA 5.0)

Identifier: 21.2.3.1
Parent bin: Cell wall organisation > hemicellulose > heteromannan
Child terms with annotated genes: Cell wall organisation > hemicellulose > heteromannan > biosynthesis > mannan synthase activities (23); Cell wall organisation > hemicellulose > heteromannan > biosynthesis > mannan biosynthesis accessory protein (5); Cell wall organisation > hemicellulose > heteromannan > biosynthesis > galactoglucomannan galactosyltransferase (MUCI10) (2)

Cell wall organisation > hemicellulose > heteromannan > biosynthesis > mannan synthase activities (23):
- BraA01t00006Z
- BraA01t04597Z
- BraA02t05350Z
- BraA02t05682Z
- BraA03t09515Z
- BraA03t10089Z
- BraA03t10396Z
- BraA03t11216Z
- BraA03t14095Z
- BraA04t18046Z
- BraA04t18210Z
- BraA05t20189Z
- BraA05t21396Z
- BraA06t27781Z
- BraA07t29117Z
- BraA09t39612Z
- BraA09t40350Z
- BraA10t42418Z
- BraA10t43902Z
- BraA10t44292Z
- BraA10t44355Z
- BraA10t45275Z
- BraSC90t46698Z

Cell wall organisation > hemicellulose > heteromannan > biosynthesis > mannan biosynthesis accessory protein (5):
BraA01t03482Z, BraA05t20853Z, BraA05t21642Z, BraA06t23443Z, BraA08t32300Z

Cell wall organisation > hemicellulose > heteromannan > biosynthesis > galactoglucomannan galactosyltransferase (MUCI10) (2):
- BraA09t41112Z
- BraA03t15599Z
